Nicotinate and nicotinamide metabolism - Dactylosporangium roseum
KEGG pathway dros00760
Organism: Dactylosporangium roseum (Prokaryotes > Bacteria > Actinomycetota > Dactylosporangium)
The steps and any description are KEGG's general ones. This genome's genes are matched to them by orthology.
Only part of this genome's gene assignments is listed here.
Class: Metabolism > Metabolism of cofactors and vitamins

[NAD biosynthesis, aspartate => quinolinate => NAD (module M00115, partly present)]
(1) L-Aspartate => Iminoaspartate. Reaction R00481 or R07410 or R07407.
(2) Iminoaspartate => Quinolinate. Quinolinate + 2 H2O + Orthophosphate <=> Iminoaspartate + Glycerone phosphate (R04292, EC 2.5.1.72). Catalysed by quinolinate synthase: nadA (Drose_29975).
(3) Quinolinate => Nicotinate D-ribonucleotide. Nicotinate D-ribonucleotide + Diphosphate + CO2 <=> Quinolinate + 5-Phospho-alpha-D-ribose 1-diphosphate (R03348, EC 2.4.2.19). Catalysed by nicotinate-nucleotide pyrophosphorylase (carboxylating): nadC (Drose_01255).
(4) Nicotinate D-ribonucleotide <=> Deamino-NAD+. ATP + Nicotinate D-ribonucleotide <=> Diphosphate + Deamino-NAD+ (R03005, EC 2.7.7.18). Catalysed by nicotinate-nucleotide adenylyltransferase: nadD (Drose_32090).
(5) Deamino-NAD+ => NAD+. Reaction R00189 or R00257.

[Further reactions]
- Succinate semialdehyde => Succinate. Succinate semialdehyde + NAD+ + H2O <=> Succinate + NADH + H+ (R00713, EC 1.2.1.16). Catalysed by succinate-semialdehyde dehydrogenase / glutarate-semialdehyde dehydrogenase: Drose_13925.
- Succinate semialdehyde => Succinate. Succinate semialdehyde + NADP+ + H2O <=> Succinate + NADPH + H+ (R00714, EC 1.2.1.16, 1.2.1.79). Catalysed by succinate-semialdehyde dehydrogenase / glutarate-semialdehyde dehydrogenase: Drose_13925.
- Methylitaconate <=> 2,3-Dimethylmaleate (R03070, EC 5.3.3.6). Catalysed by methylitaconate Delta-isomerase: Drose_24450.
- Nicotinate D-ribonucleotide => Nicotinate D-ribonucleoside. Nicotinate D-ribonucleotide + H2O <=> Nicotinate D-ribonucleoside + Orthophosphate (R03346, EC 3.1.3.5). Catalysed by 5'/3'-nucleotidase: Drose_08645, Drose_22925.
- Nicotinate D-ribonucleoside <=> Nicotinate. Nicotinate D-ribonucleoside + Orthophosphate <=> Nicotinate + alpha-D-Ribose 1-phosphate + H+ (R02295, EC 2.4.2.1). Catalysed by purine-nucleoside phosphorylase: deoD (Drose_35640).
- Deamino-NAD+ => Nicotinate D-ribonucleotide. Deamino-NAD+ + H2O <=> AMP + Nicotinate D-ribonucleotide (R03004, EC 3.6.1.22). Catalysed by NAD+ diphosphatase: nudC (Drose_05065).
- NAD+ => Nicotinamide D-ribonucleotide. NAD+ + H2O <=> AMP + Nicotinamide D-ribonucleotide (R00103, EC 3.6.1.22). Catalysed by NAD+ diphosphatase: nudC.
- Nicotinamide D-ribonucleotide <=> NAD+. ATP + Nicotinamide D-ribonucleotide <=> Diphosphate + NAD+ (R00137, EC 2.7.7.18). Catalysed by nicotinate-nucleotide adenylyltransferase: nadD.
- NAD+ <=> NADP+. NADPH + NAD+ + H+ <=> NADP+ + NADH + H+ (R13176, EC 7.1.1.1). Catalysed by proton-translocating NAD(P)+ transhydrogenase subunit beta: pntB (Drose_14055).
- Nicotinamide D-ribonucleotide => Nicotinamide-beta-riboside. Nicotinamide D-ribonucleotide + H2O <=> Nicotinamide-beta-riboside + Orthophosphate (R02323, EC 3.1.3.5). Catalysed by 5'/3'-nucleotidase: Drose_08645, Drose_22925.
- Nicotinamide-beta-riboside <=> Nicotinamide. Nicotinamide-beta-riboside + Orthophosphate <=> Nicotinamide + alpha-D-Ribose 1-phosphate (R02294, EC 2.4.2.1). Catalysed by purine-nucleoside phosphorylase: deoD.
